One subsystem of EMBL GEMs Yersinia pestis CO92, a genome-scale metabolic model of Yersinia pestis CO92: 57 reactions and 38 genes.
The model file names no subsystems; reactions are grouped by the subsystem or pathway that their identifiers have in BiGG, VMH, KEGG or MetaCyc, so a group may be only a fragment of its pathway.

1. Enterobacterial common antigen transferase (flippase, cytoplasm to periplasm)
   Undecaprenyl-diphospho N-acetylglucosamine-N-acetylmannosaminuronate-N-acetamido-4,6-dideoxy-D-galactose [cytosol] -> Undecaprenyl-diphospho N-acetylglucosamine-N-acetylmannosaminuronate-N-acetamido-4,6-dideoxy-D-galactose [periplasm]
   Genes: YP_002348736.1

2. Enterobacterial common antigen polymerase (periplasm)
   2 Undecaprenyl-diphospho N-acetylglucosamine-N-acetylmannosaminuronate-N-acetamido-4,6-dideoxy-D-galactose -> (enterobacterial common antigen)x2 undecaprenyl-diphosphate + H+ + Undecaprenyl diphosphate  (periplasm)
   Genes: YP_002348734.1 and YP_002348743.1

3. Enterobacterial common antigen polymerase (periplasm)
   (enterobacterial common antigen)x2 undecaprenyl-diphosphate + Undecaprenyl-diphospho N-acetylglucosamine-N-acetylmannosaminuronate-N-acetamido-4,6-dideoxy-D-galactose -> (enterobacterial common antigen)x3 undecaprenyl-diphosphate + H+ + Undecaprenyl diphosphate  (periplasm)
   Genes: YP_002348734.1 and YP_002348743.1

4. Enterobacterial common antigen polymerase (periplasm)
   (enterobacterial common antigen)x3 undecaprenyl-diphosphate + Undecaprenyl-diphospho N-acetylglucosamine-N-acetylmannosaminuronate-N-acetamido-4,6-dideoxy-D-galactose -> (enterobacterial common antigen)x4 undecaprenyl-diphosphate + H+ + Undecaprenyl diphosphate  (periplasm)
   Genes: YP_002348734.1 and YP_002348743.1

5. Enterobacterial common antigen (x4) O-antigen ligase (periplasm)
   Core oligosaccharide lipid A + (enterobacterial common antigen)x4 undecaprenyl-diphosphate -> (enterobacterial common antigen)x4 core oligosaccharide lipid A + H+ + Undecaprenyl diphosphate  (periplasm)

6. Enterobacterial common antigen (x4) core oligosaccharide lipid A transport via ABC system (periplasm to extracellular)
   ATP [cytosol] + H2O [cytosol] + (enterobacterial common antigen)x4 core oligosaccharide lipid A [periplasm] -> ADP [cytosol] + H+ [cytosol] + Phosphate [cytosol] + (enterobacterial common antigen)x4 core oligosaccharide lipid A [extracellular space]
   Genes: YP_002348330.1 and YP_002348331.1 and YP_002348466.1 and YP_002348467.1 and YP_002348468.1

7. Lipid A core kinase (periplasm)
   Core oligosaccharide lipid A + Undecaprenyl diphosphate -> Core oligosaccharide lipid A diphosphate + Undecaprenyl phosphate  (periplasm)
   Genes: YP_002346304.1

8. Core oligosaccharide lipid A diphosphate transport via ABC system (periplasm to extracellular)
   ATP [cytosol] + H2O [cytosol] + Core oligosaccharide lipid A diphosphate [periplasm] -> ADP [cytosol] + H+ [cytosol] + Phosphate [cytosol] + Core oligosaccharide lipid A diphosphate [extracellular space]
   Genes: YP_002348330.1 and YP_002348331.1 and YP_002348466.1 and YP_002348467.1 and YP_002348468.1

9. Undecaprenyl phosphate transport (cytoplasm to periplasm)
   Undecaprenyl phosphate [periplasm] -> Undecaprenyl phosphate [cytosol]

10. Undecaprenyl phosphate-L-Ara4FN transferase
   Undecaprenyl phosphate + Uridine 5''-diphospho-{beta}-4-deoxy-4-formamido-L-arabinose -> Undecaprenyl phosphate-4-amino-4-formyl-L-arabinose + UDP  (cytosol)
   Genes: YP_002347384.1

11. Undecaprenyl phosphate-L-Ara4FN formylase
   H2O + Undecaprenyl phosphate-4-amino-4-formyl-L-arabinose -> Formate + Undecaprenyl phosphate-4-amino-4-deoxy-L-arabinose  (cytosol)
   Genes: YP_002347382.1

12. Transport (cytoplasm to periplasm)
   Undecaprenyl phosphate-4-amino-4-deoxy-L-arabinose [cytosol] -> Undecaprenyl phosphate-4-amino-4-deoxy-L-arabinose [periplasm]

13. 4-amino-4-deoxy-L-arabinotransferase (LPS lipid A modification, periplasmic face of membrane))
   Core oligosaccharide lipid A + Undecaprenyl phosphate-4-amino-4-deoxy-L-arabinose -> 4-Amino-4-deoxy-L-arabinose modified core oligosaccharide lipid A + Undecaprenyl phosphate  (periplasm)
   Genes: YP_002347381.1

14. Arabinose modified core oligosaccharide lipid A transport via ABC system (periplasm to extracellular)
   ATP [cytosol] + H2O [cytosol] + 4-Amino-4-deoxy-L-arabinose modified core oligosaccharide lipid A [periplasm] -> ADP [cytosol] + H+ [cytosol] + Phosphate [cytosol] + 4-Amino-4-deoxy-L-arabinose modified core oligosaccharide lipid A [extracellular space]
   Genes: YP_002348330.1 and YP_002348331.1 and YP_002348466.1 and YP_002348467.1 and YP_002348468.1

15. KDO(2)-lipid IV A transport via ABC system (periplasm to extracellular)
   ATP [cytosol] + H2O [cytosol] + KDO(2)-lipid IV(A) [periplasm] -> ADP [cytosol] + H+ [cytosol] + Phosphate [cytosol] + KDO(2)-lipid IV(A) [extracellular space]
   Genes: YP_002348330.1 and YP_002348331.1 and YP_002348466.1 and YP_002348467.1 and YP_002348468.1

16. 3-deoxy -D-manno-octulosonic -acid 8-phosphate synthase, EC 2.5.1.55
   D-Arabinose 5-phosphate + H2O + Phosphoenolpyruvate -> 3-Deoxy-D-manno-octulosonate 8-phosphate + Phosphate  (cytosol)
   Genes: YP_002347007.1

17. 3-deoxy-manno-octulosonate-8-phosphatase, EC 3.1.3.45
   H2O + 3-Deoxy-D-manno-octulosonate 8-phosphate -> 3-Deoxy-D-manno-2-octulosonate + Phosphate  (cytosol)
   Genes: YP_002348465.1

18. 3-deoxy-manno-octulosonate cytidylyltransferase, EC 2.7.7.38
   CTP + 3-Deoxy-D-manno-2-octulosonate -> CMP-3-deoxy-D-manno-octulosonate + Diphosphate  (cytosol)
   Genes: YP_002346423.1

19. 3-deoxy-D-manno-octulosonic acid transferase, EC 2.4.99.12
   CMP-3-deoxy-D-manno-octulosonate + 2,3,2'3'-Tetrakis(beta-hydroxymyristoyl)-D-glucosaminyl-1,6-beta-D-glucosamine 1,4'-bisphosphate -> CMP + H+ + KDO-lipid IV(A)  (cytosol)
   Genes: YP_002345151.1

20. 3-deoxy-D-manno-octulosonic acid transferase, EC 2.4.99.13
   CMP-3-deoxy-D-manno-octulosonate + KDO-lipid IV(A) -> CMP + H+ + KDO(2)-lipid IV(A)  (cytosol)
   Genes: YP_002345151.1

21. Endotoxin Synthesis (lauroyl transferase), EC 2.3.1.241
   Dodecanoyl-ACP (n-C12:0ACP) + KDO(2)-lipid IV(A) -> Acyl carrier protein + KDO(2)-lipid IV(A) with laurate  (cytosol)

22. UDP-N-acetylglucosamine acyltransferase, EC 2.3.1.129
   (R)-3-Hydroxytetradecanoyl-[acyl-carrier protein] + UDP-N-acetyl-D-glucosamine <-> Acyl carrier protein + UDP-3-O-(3-hydroxytetradecanoyl)-N-acetylglucosamine  (cytosol)
   Genes: YP_002346099.1 and YP_002346611.1

23. UDP-3-O-acetylglucosamine deacetylase, EC 3.5.1.108
   H2O + UDP-3-O-(3-hydroxytetradecanoyl)-N-acetylglucosamine -> Acetate + UDP-3-O-(3-hydroxytetradecanoyl)-D-glucosamine  (cytosol)
   Genes: YP_002345632.1

24. UDP-3-O-(3-hydroxymyristoyl)glucosamine acyltransferase, EC 2.3.1.191
   (R)-3-Hydroxytetradecanoyl-[acyl-carrier protein] + UDP-3-O-(3-hydroxytetradecanoyl)-D-glucosamine -> Acyl carrier protein + H+ + UDP-2,3-bis(3-hydroxytetradecanoyl)glucosamine  (cytosol)
   Genes: YP_002346097.1

25. Lipid A disaccaride synthase, EC 2.4.1.182
   2,3-Bis(3-hydroxytetradecanoyl)-beta-D-glucosaminyl 1-phosphate + UDP-2,3-bis(3-hydroxytetradecanoyl)glucosamine -> H+ + Lipid A Disaccharide + UDP  (cytosol)
   Genes: YP_002346100.1

26. Tetraacyldisaccharide 4'kinase, EC 2.7.1.130
   ATP + Lipid A Disaccharide -> ADP + H+ + 2,3,2'3'-Tetrakis(beta-hydroxymyristoyl)-D-glucosaminyl-1,6-beta-D-glucosamine 1,4'-bisphosphate  (cytosol)
   Genes: YP_002346419.1

27. UDP-sugar hydrolase, EC 3.6.1.54
   H2O + UDP-2,3-bis(3-hydroxytetradecanoyl)glucosamine -> 2 H+ + 2,3-Bis(3-hydroxytetradecanoyl)-beta-D-glucosaminyl 1-phosphate + UMP  (cytosol)
   Genes: YP_002347995.1

28. Endotoxin Synthesis (myristoyl transferase), EC 2.3.1.243
   KDO(2)-lipid IV(A) with laurate + Myristoyl-ACP (n-C14:0ACP) -> Acyl carrier protein + KDO(2)-lipid (A)  (cytosol)

29. Heptosyltransferase I (LPS core synthesis), EC 2.4
   ADP-L-glycero-D-manno-heptose + KDO(2)-lipid (A) -> ADP + H+ + Heptosyl-kdo2-lipidA  (cytosol)

30. Heptosyltransferase II (LPS core synthesis), EC 2
   ADP-L-glycero-D-manno-heptose + Heptosyl-kdo2-lipidA -> ADP + H+ + Heptosyl-heptosyl-kdo2-lipidA  (cytosol)

31. LPS heptose kinase I (LPS core synthesis)
   ATP + Heptosyl-heptosyl-kdo2-lipidA -> ADP + H+ + Phospho-heptosyl-heptosyl-kdo2-lipidA  (cytosol)

32. Heptosyltransferase III (LPS core synthesis)
   ADP-L-glycero-D-manno-heptose + Phospho-heptosyl-heptosyl-kdo2-lipidA -> ADP + H+ + Heptosyl-phospho-heptosyl-heptosyl-kdo2-lipidA  (cytosol)
   Genes: YP_002345270.1

33. LPS heptose kinase II (LPS core synthesis)
   ATP + Heptosyl-phospho-heptosyl-heptosyl-kdo2-lipidA -> ADP + H+ + Phospho-heptosyl-phospho-heptosyl-heptosyl-kdo2-lipidA  (cytosol)

34. 3-deoxy-D-manno-octulosonic acid transferase III (LPS core biosynthesis)
   CMP-3-deoxy-D-manno-octulosonate + Phospho-heptosyl-phospho-heptosyl-heptosyl-kdo2-lipidA -> CMP + H+ + Kdo-phospho-heptosyl-phospho-heptosyl-heptosyl-kdo2-lipidA  (cytosol)

35. Rhamnosyltransferase I (LPS core biosynthesis)
   DTDP-L-rhamnose + Kdo-phospho-heptosyl-phospho-heptosyl-heptosyl-kdo2-lipidA -> DTDP + H+ + Inner core oligosaccharide lipid A (E coli)  (cytosol)

36. Glucosyltransferase I (LPS core synthesis)
   Inner core oligosaccharide lipid A (E coli) + UDPglucose -> Glucosyl-inner core oligosaccharide lipid A + H+ + UDP  (cytosol)

37. Galactosyltransferase I (LPS core synthesis)
   Glucosyl-inner core oligosaccharide lipid A + UDPglucose -> Galactosyl-glucosyl-inner core oligosaccharide lipid A + H+ + UDP  (cytosol)

38. Glucosyltransferase II (LPS core synthesis)
   Galactosyl-glucosyl-inner core oligosaccharide lipid A + UDPglucose -> Glucosyl-galactosyl-glucosyl-inner core oligosaccharide lipid A + H+ + UDP  (cytosol)

39. Glucosyltransferase III (LPS core synthesis)
   Glucosyl-galactosyl-glucosyl-inner core oligosaccharide lipid A + UDPglucose -> Glucosyl-glucosyl-galactosyl-glucosyl-inner core oligosaccharide lipid A + H+ + UDP  (cytosol)
   Genes: YP_002346810.1

40. Heptosyltransferase IV (LPS core synthesis), EC 2.4.1.56
   ADP-L-glycero-D-manno-heptose + Glucosyl-glucosyl-galactosyl-glucosyl-inner core oligosaccharide lipid A -> ADP + Core oligosaccharide lipid A + H+  (cytosol)

41. Core oligosaccharide lipid A transport via ABC system (periplasm)
   ATP [cytosol] + Core oligosaccharide lipid A [cytosol] + H2O [cytosol] -> ADP [cytosol] + H+ [cytosol] + Phosphate [cytosol] + Core oligosaccharide lipid A [periplasm]
   Genes: YP_002346418.1 or YP_002346735.1

42. Core oligosaccharide lipid A transport via ABC system (periplasm to extracellular)
   ATP [cytosol] + H2O [cytosol] + Core oligosaccharide lipid A [periplasm] -> ADP [cytosol] + H+ [cytosol] + Phosphate [cytosol] + Core oligosaccharide lipid A [extracellular space]
   Genes: YP_002348330.1 and YP_002348331.1 and YP_002348466.1 and YP_002348467.1 and YP_002348468.1

43. Core oligosaccharide lipid A:hexadecanoate transferase (n-C16:0) (extracellular membrane)
   Core oligosaccharide lipid A + H+ + Hexadecanoate (n-C16:0) -> H2O + Hepta-acylated core oligosaccharide lipid A (E. coli)  (extracellular space)
   Genes: YP_002346744.1

44. Lipid A transport via ABC system (periplasm)
   ATP [cytosol] + H2O [cytosol] + KDO(2)-lipid (A) [cytosol] -> ADP [cytosol] + H+ [cytosol] + Phosphate [cytosol] + KDO(2)-lipid (A) [periplasm]
   Genes: YP_002346735.1

45. Lipid A transport via ABC system (periplasm to extracellular)
   ATP [cytosol] + H2O [cytosol] + KDO(2)-lipid (A) [periplasm] -> ADP [cytosol] + H+ [cytosol] + Phosphate [cytosol] + KDO(2)-lipid (A) [extracellular space]
   Genes: YP_002348330.1 and YP_002348331.1 and YP_002348466.1 and YP_002348467.1 and YP_002348468.1

46. Lipid A:hexadecanoate transferase (n-C16:0) (extracellular membrane)
   H+ + Hexadecanoate (n-C16:0) + KDO(2)-lipid (A) -> H2O + Hepta-acylated KDO(2)-lipid (A)  (extracellular space)
   Genes: YP_002346744.1

47. Phosphoethanolamine transferase (c-C16:1)
   KDO(2)-lipid (A) + Phosphatidylethanolamine (dihexadec-9enoyl, n-C16:1) -> 1,2-Diacyl-sn-glycerol (dihexadec-9-enoyl, n-C16:1) + Phosphoethanolamine KDO(2)-lipid (A)  (periplasm)
   Genes: YP_002348879.1

48. Phosphoethanolamine lipid A transport via ABC system (periplasm to extracellular)
   ATP [cytosol] + H2O [cytosol] + Phosphoethanolamine KDO(2)-lipid (A) [periplasm] -> ADP [cytosol] + H+ [cytosol] + Phosphate [cytosol] + Phosphoethanolamine KDO(2)-lipid (A) [extracellular space]
   Genes: YP_002348330.1 and YP_002348331.1 and YP_002348466.1 and YP_002348467.1 and YP_002348468.1

49. Phosphoethanolamine transferase (c-C16:1)
   KDO(2)-lipid (A) + Phosphatidylethanolamine (dioctadec-11-enoyl, n-C18:1) -> 1,2-Diacyl-sn-glycerol (dioctadec-11-enoyl, n-C18:1) + Phosphoethanolamine KDO(2)-lipid (A)  (periplasm)
   Genes: YP_002348879.1

50. Sedoheptulose 7-phosphate isomerase, EC 5.3.1.28
   Sedoheptulose 7-phosphate -> D-Glycero-D-manno-heptose 7-phosphate  (cytosol)
   Genes: YP_002347939.1 or YP_002348145.1 or YP_002348437.1

51. D-glycero-D-manno-heptose 7-phosphate kinase
   ATP + D-Glycero-D-manno-heptose 7-phosphate -> ADP + D-Glycero-D-manno-heptose 1,7-bisphosphate + H+  (cytosol)
   Genes: YP_002345722.1

52. D-glycero-D-manno-heptose 1,7-bisphosphate phosphatase
   D-Glycero-D-manno-heptose 1,7-bisphosphate + H2O -> D-Glycero-D-manno-heptose 1-phosphate + Phosphate  (cytosol)
   Genes: YP_002346118.1

53. D-glycero-D-manno-hepose 1-phosphate adenyltransferase, EC 2.7.7.70
   ATP + D-Glycero-D-manno-heptose 1-phosphate + H+ -> ADP-D-glycero-D-manno-heptose + Diphosphate  (cytosol)
   Genes: YP_002345722.1

54. ADP-D-glycero-D-manno-heptose epimerase, EC 5.1.3.20
   ADP-D-glycero-D-manno-heptose -> ADP-L-glycero-D-manno-heptose  (cytosol)
   Genes: YP_002345154.1 or YP_002348021.1

55. UDP-glucuronate C-4'' decarboxylase, EC 1.1.1.305
   NAD+ + UDP-D-glucuronate -> CO2 + NADH + UDP-4-keto-pyranose  (cytosol)
   Genes: YP_002347383.1

56. UDP-4''-ketopentose:UDP-4-amino-4-deoxy-L-arabinose aminotransferase, EC 2.6.1.87
   L-Glutamate + UDP-4-keto-pyranose <-> 2-Oxoglutarate + Uridine 5''-diphospho-{beta}-4-deoxy-4-amino-L-arabinose  (cytosol)
   Genes: YP_002347385.1

57. UDP-L-Ara4N formyltransferase, EC 2.1.2.13
   10-Formyltetrahydrofolate + Uridine 5''-diphospho-{beta}-4-deoxy-4-amino-L-arabinose -> H+ + 5,6,7,8-Tetrahydrofolate + Uridine 5''-diphospho-{beta}-4-deoxy-4-formamido-L-arabinose  (cytosol)
   Genes: YP_002347383.1

Subsystem: Lipopolysaccharide Biosynthesis / Recycling